RNA processing > pre-mRNA splicing > U2-type-intron-specific major spliceosome > U1 small nuclear ribonucleoprotein particle (snRNP) > protein factor (U1-70K)
Zoysia japonica ssp. nagirizaki, MapMan bin assignment (PLAZA 5.0)

Identifier: 16.2.1.1.1
Parent bin: RNA processing > pre-mRNA splicing > U2-type-intron-specific major spliceosome > U1 small nuclear ribonucleoprotein particle (snRNP)

Genes assigned to this bin (1):
- Zjn_sc00176.1.g00070.1.sm.mkhc
